Methylglyoxal degradation in Mesorhizobium australicum

Class: Secondary metabolite metabolism. Proteins placed by automatic annotation (unreviewed entries).

Sub-pathway: (R)-lactate from methylglyoxal
Step 2 of 2: hydroxyacylglutathione hydrolase (EC 3.1.2.6). Genes: gloB (SAMN02982922_5279, A0A1X7PT66)
  an S-(2-hydroxyacyl)glutathione + H2O = a 2-hydroxy carboxylate + glutathione + H(+) [RHEA:21864]
